Pathway: RNA degradation - Roseimicrobium sp. ORNL1
KEGG pathway roo03018
Organism: Roseimicrobium sp. ORNL1 (Prokaryotes > Bacteria > Verrucomicrobiota > Roseimicrobium)
Genes are placed on KEGG's reference pathway by orthology. The organism may not use every step.
Class: Genetic Information Processing > Folding, sorting and degradation

Genes:
* G5S37_11030: NUDIX domain-containing protein [K08311; EC 3.6.1.-]
* eno (G5S37_11810): phosphopyruvate hydratase [K01689; EC 4.2.1.11]
* G5S37_19550: polyribonucleotide nucleotidyltransferase [K00962; EC 2.7.7.8]
* G5S37_17320: DEAD/DEAH box helicase [K11927; EC 5.6.2.7]
* G5S37_04955: DEAD/DEAH box helicase [K11927; EC 5.6.2.7]
* rnr (G5S37_22590): ribonuclease R [K12573; EC 3.1.13.1]
* G5S37_29075: DEAD/DEAH box helicase [K05592; EC 5.6.2.7]
* G5S37_02290: RecQ family ATP-dependent DNA helicase [K03654; EC 5.6.2.4]
* G5S37_30965: ATP-dependent DNA helicase RecQ [K03654; EC 5.6.2.4]
* G5S37_07565: transcription termination factor Rho [K03628]
* G5S37_24235: transcription termination factor Rho [K03628]
* G5S37_16400: hypothetical protein [K00850; EC 2.7.1.11]
* G5S37_12600: ATP-dependent 6-phosphofructokinase [K00850; EC 2.7.1.11]
* G5S37_24355: Hsp70 family protein [K04043]
* dnaK (G5S37_32080): molecular chaperone DnaK [K04043]
* G5S37_01930: Hsp70 family protein [K04043]
* G5S37_05435: Hsp70 family protein [K04043]
* groL (G5S37_32070): chaperonin GroEL [K04077; EC 5.6.1.7]
* ppk1 (G5S37_09790): polyphosphate kinase 1 [K00937; EC 2.7.4.1]
* ppk2 (G5S37_17945): polyphosphate kinase 2 [K22468; EC 2.7.4.34]
